Peptidoglycan recycling in Kushneria konosiri

Class: Cell wall biogenesis. Proteins placed by automatic annotation (unreviewed entries).

Member: anhydro-N-acetylmuramic acid kinase (EC 2.7.1.170). Genes: anmK (B9G99_03770, A0A2Z2H498)
  1,6-anhydro-N-acetyl-beta-muramate + ATP + H2O = N-acetyl-D-muramate 6-phosphate + ADP + H(+) [RHEA:24952]
Member: UDP-N-acetylmuramate L-alanyl-gamma-D-glutamyl-meso-2,6-diaminoheptanedioate ligase (EC 6.3.2.45). Genes: mpl (B9G99_13690, A0A2Z2H8N8)
  UDP-N-acetyl-alpha-D-muramate + L-alanyl-gamma-D-glutamyl-meso-2,6-diaminopimelate + ATP = UDP-N-acetyl-alpha-D-muramoyl-L-alanyl-gamma-D-glutamyl-meso-2,6-diaminopimelate + ADP + phosphate + H(+) [RHEA:29563]
Other members. Genes: nagZ (B9G99_13815, A0A2Z2H8M7)
